Galactose metabolism in Pontibacillus halophilus JSM 076056 DSM 19796
Subsystem of EMBL GEMs Pontibacillus halophilus JSM 076056 DSM 19796, a genome-scale metabolic model of Pontibacillus halophilus JSM 076056 DSM 19796. It holds 6 reactions and 4 genes.
The model file names no subsystems; reactions are grouped by the subsystem or pathway that their identifiers have in BiGG, VMH, KEGG or MetaCyc, so a group may be only a fragment of its pathway.

1. 6-phospho-beta-galactosidase
   H2O + Lactose-6-phosphate → D-Glucose + D-Galactose 6-phosphate  (cytosol)
   Genes: WP_026798914.1

2. Galactose-6-phosphate isomerase
   D-Galactose 6-phosphate ⇌ D-Tagatose 6-phosphate  (cytosol)

3. Galactose 1 phosphate uridylyltransferase, EC 2.7.7.64
   Alpha-D-Galactose 1-phosphate + H+ + UTP ⇌ Diphosphate + UDPgalactose  (cytosol)
   Genes: WP_026800614.1

4. Raffinose galactohydrolase, EC 3.2.1.22
   H2O + Raffinose → D-Galactose + Sucrose  (cytosol)
   Genes: WP_026800611.1

5. Beta-glucuronidase (tryptophanyl)
   H2O + Tryptophanyl-beta-D-glucuronide → D-Glucuronate + H+ + L-Tryptophan  (cytosol)
   Genes: WP_026801617.1

6. Glucuronosyltransferase (tryptophanyl)
   L-Tryptophan + UDP-D-glucuronate ⇌ UDP + Tryptophanyl-beta-D-glucuronide  (cytosol)

Genes: WP_026798914.1, WP_026800614.1, WP_026801617.1, WP_026800611.1